Ribosome 30S subunit in Duffyella gerundensis AR

Genome GCF_020342335.1 (Gammaproteobacteria); 17 of 21 orthologous groups present.

- RpsA, Ribosomal protein S1 (COG0539): J9874_RS10485 (WP_067429216.1, 557 aa)
- RpsB, Ribosomal protein S2 (COG0052): J9874_RS13050 (WP_067428100.1, 241 aa)
- RpsC, Ribosomal protein S3 (COG0092): J9874_RS15280 (WP_067427353.1, 232 aa)
- RpsD, Ribosomal protein S4 or related protein (COG0522): J9874_RS15190 (WP_067427375.1, 206 aa)
- RpsE, Ribosomal protein S5 (COG0098): J9874_RS15225 (WP_067427365.1, 166 aa)
- RpsF, Ribosomal protein S6 (COG0360): J9874_RS01825 (WP_067433961.1, 131 aa)
- RpsG, Ribosomal protein S7 (COG0049): J9874_RS15345 (WP_067427333.1, 156 aa)
- RpsH, Ribosomal protein S8 (COG0096): J9874_RS15240 (WP_067427361.1, 130 aa)
- RpsI, Ribosomal protein S9 (COG0103): J9874_RS14875 (WP_067427473.1, 130 aa)
- RpsJ, Ribosomal protein S10 (COG0051): J9874_RS15315 (WP_001181005.1, 103 aa)
- RpsL, Ribosomal protein S12 (COG0048): J9874_RS15350 (WP_013204141.1, 124 aa)
- RpsM, Ribosomal protein S13 (COG0099): J9874_RS15200 (WP_067427373.1, 118 aa)
- RpsN, Ribosomal protein S14 (COG0199): J9874_RS15245 (WP_067427360.1, 101 aa)
- RpsO, Ribosomal protein S15P/S13E (COG0184): J9874_RS14580 (WP_025903869.1, 89 aa)
- RpsP, Ribosomal protein S16 (COG0228): J9874_RS03340 (WP_007893313.1, 82 aa)
- RpsQ, Ribosomal protein S17 (COG0186): J9874_RS15265 (WP_067427355.1, 84 aa)
- RpsT, Ribosomal protein S20 (COG0268): J9874_RS13665 (WP_067427874.1, 87 aa)
Not found in this genome: RpsK (COG0100), RpsR (COG0238), RpsS (COG0185), RpsU (COG0828)
